L-serine biosynthesis in Deinococcus arboris

Class: Amino-acid biosynthesis. Proteins placed by automatic annotation (unreviewed entries).

Sub-pathway: L-serine from 3-phospho-D-glycerate
Step 1 of 3: phosphoglycerate dehydrogenase (EC 1.1.1.95); 2-oxoglutarate reductase (EC 1.1.1.399). Genes: GO986_04625 (A0A7C9MPZ0)
  (2R)-3-phosphoglycerate + NAD(+) = 3-phosphooxypyruvate + NADH + H(+) [RHEA:12641]
  (R)-2-hydroxyglutarate + NAD(+) = 2-oxoglutarate + NADH + H(+) [RHEA:49612]
